# Cell wall organisation > hemicellulose > xylan > biosynthesis > glucuronosyltransferase activities > glucuronoxylan glucuronosyltransferase (IRX7)

Organism: Capsicum annuum
Source: MapMan bin assignment (PLAZA 5.0)

Genes assigned to this bin (1):
- CAN.G546.32

Identifier: 21.2.2.1.2.2
Parent bin: Cell wall organisation > hemicellulose > xylan > biosynthesis > glucuronosyltransferase activities
